A KEGG organism pathway
Organism: Magnolia sinica (Eukaryotes > Plants > other Core angiosperms > Magnolia family)
Projected from a reference pathway through KEGG orthologs, so not all of it need apply to this organism.

Reaction sequence 1
1) 9'-cis-Neoxanthin => Xanthoxin. 9'-cis-Neoxanthin + Oxygen <=> Xanthoxin + C25-Allenic-apo-aldehyde (R06952, EC 1.13.11.51). Catalysed by 9-cis-epoxycarotenoid dioxygenase: 131220703, 131240697, 131242707, 131247840.
2) New starting compound: 9-cis-Violaxanthin => Xanthoxin. 9-cis-Violaxanthin + Oxygen <=> Xanthoxin + C25-Epoxy-apo-aldehyde (R06953, EC 1.13.11.51). Catalysed by 9-cis-epoxycarotenoid dioxygenase: 131220703, 131240697, 131242707, 131247840.
3) Xanthoxin => Abscisic aldehyde. Xanthoxin + NAD+ <=> Abscisic aldehyde + NADH + H+ (R06954, EC 1.1.1.288). Catalysed by xanthoxin dehydrogenase: 131250792.
4) Abscisic aldehyde => Abscisate. Abscisic aldehyde + H2O + Oxygen <=> Abscisate + Hydrogen peroxide (R06957, EC 1.2.3.14). Catalysed by abscisic-aldehyde oxidase: 131249179, 131249191, 131249192, 131249196, 131232252.

Reaction sequence 2
1) Lycopene <=> delta-Carotene (R06963, EC 5.5.1.18). Catalysed by lycopene epsilon-cyclase: 131232602.
2) delta-Carotene <=> alpha-Carotene (R06962, EC 5.5.1.19). Catalysed by lycopene beta-cyclase: 131236337, 131225471.
3) alpha-Carotene => Zeinoxanthin. alpha-Carotene + 2 Reduced ferredoxin + H+ + Oxygen <=> Zeinoxanthin + 2 Oxidized ferredoxin + H2O (R07530, EC 1.14.15.24, 1.14.-.-). Catalysed by beta-carotene 3-hydroxylase: 131249107, 131240848, 131232753; beta-ring hydroxylase: 131245685.
4) Zeinoxanthin => Lutein. Zeinoxanthin + [Reduced NADPH---hemoprotein reductase] + Oxygen <=> Lutein + [Oxidized NADPH---hemoprotein reductase] + H2O (R07531, EC 1.14.14.158). Catalysed by carotenoid epsilon hydroxylase: 131224791.

Reaction sequence 3
1) Violaxanthin => Antheraxanthin. Violaxanthin + Ascorbate <=> Antheraxanthin + Dehydroascorbate + H2O (R07178, EC 1.23.5.1). Catalysed by violaxanthin de-epoxidase: 131246851.
2) Antheraxanthin => Zeaxanthin. Antheraxanthin + Ascorbate <=> Zeaxanthin + Dehydroascorbate + H2O (R07179, EC 1.23.5.1). Catalysed by violaxanthin de-epoxidase: 131246851.
3) Zeaxanthin => Antheraxanthin. Zeaxanthin + 2 Reduced ferredoxin + 2 H+ + Oxygen <=> Antheraxanthin + 2 Oxidized ferredoxin + H2O (R06946, EC 1.14.15.21). Catalysed by zeaxanthin epoxidase: 131236411, 131219639.
4) Antheraxanthin => Violaxanthin. Antheraxanthin + 2 Reduced ferredoxin + 2 H+ + Oxygen <=> Violaxanthin + 2 Oxidized ferredoxin + H2O (R06947, EC 1.14.15.21). Catalysed by zeaxanthin epoxidase: 131236411, 131219639.

Reaction sequence 4
1) Lycopene <=> gamma-Carotene (R05341, EC 5.5.1.19). Catalysed by lycopene beta-cyclase: 131236337, 131225471.
2) gamma-Carotene <=> beta-Carotene (R03824, EC 5.5.1.19). Catalysed by lycopene beta-cyclase: 131236337, 131225471.
3) beta-Carotene => beta-Cryptoxanthin. beta-Carotene + 2 Reduced ferredoxin + H+ + Oxygen <=> beta-Cryptoxanthin + 2 Oxidized ferredoxin + H2O (R07558, EC 1.14.15.24, 1.14.-.-). Catalysed by beta-carotene 3-hydroxylase: 131249107, 131240848, 131232753; beta-ring hydroxylase: 131245685.
4) beta-Cryptoxanthin => Zeaxanthin. beta-Cryptoxanthin + 2 Reduced ferredoxin + H+ + Oxygen <=> Zeaxanthin + 2 Oxidized ferredoxin + H2O (R07559, EC 1.14.15.24, 1.14.-.-). Catalysed by beta-carotene 3-hydroxylase: 131249107, 131240848, 131232753; beta-ring hydroxylase: 131245685.

Reaction sequence 5 (genes listed for only part of it)
1) Geranylgeranyl diphosphate => Prephytoene diphosphate. 2 Geranylgeranyl diphosphate <=> Diphosphate + Prephytoene diphosphate (R02065, EC 2.5.1.32). Catalysed by 15-cis-phytoene synthase: 131236946.
2) Prephytoene diphosphate => 15-cis-Phytoene. Prephytoene diphosphate <=> Diphosphate + 15-cis-Phytoene (R04218, EC 2.5.1.32). Catalysed by 15-cis-phytoene synthase: 131236946.
3) 15-cis-Phytoene => 15,9'-dicis-Phytofluene. 15-cis-Phytoene + Plastoquinone <=> 15,9'-dicis-Phytofluene + Plastoquinol (R09653, EC 1.3.5.5). Catalysed by 15-cis-phytoene desaturase: 131226789.
4) 15,9'-dicis-Phytofluene => 9,15,9'-tricis-zeta-Carotene. 15,9'-dicis-Phytofluene + Plastoquinone <=> 9,15,9'-tricis-zeta-Carotene + Plastoquinol (R09654, EC 1.3.5.5). Catalysed by 15-cis-phytoene desaturase: 131226789.
5) 9,15,9'-tricis-zeta-Carotene <=> 9,9'-dicis-zeta-Carotene (R09655, EC 5.2.1.12). Catalysed by zeta-carotene isomerase: 131239583.
6) 9,9'-dicis-zeta-Carotene => 7,9,9'-tricis-Neurosporene. Reaction R09656. No gene is listed for this step.
7) 7,9,9'-tricis-Neurosporene => 7,9,7',9'-tetracis-Lycopene. Reaction R09658. No gene is listed for this step.
8) 7,9,7',9'-tetracis-Lycopene <=> Lycopene (R07512, EC 5.2.1.13). Catalysed by prolycopene isomerase: 131232828.
9) From the product of step 2: 15-cis-Phytoene => all-trans-Phytofluene. Reaction R09692. No gene is listed for this step.
10) all-trans-Phytofluene => all-trans-zeta-Carotene. all-trans-Phytofluene + Acceptor <=> all-trans-zeta-Carotene + Reduced acceptor (R04787, EC 1.3.5.5). Catalysed by 15-cis-phytoene desaturase: 131226789.
11) all-trans-zeta-Carotene => all-trans-Neurosporene. Reaction R04798. No gene is listed for this step.
12) all-trans-Neurosporene => Lycopene. Reaction R04800. No gene is listed for this step.

Further reactions
  Canthaxanthin => Phoenicoxanthin. Canthaxanthin + 2 Reduced ferredoxin + H+ + Oxygen <=> Phoenicoxanthin + 2 Oxidized ferredoxin + H2O (R07568, EC 1.14.15.24). Catalysed by beta-carotene 3-hydroxylase: 131249107, 131240848, 131232753.
  Phoenicoxanthin => Astaxanthin. Phoenicoxanthin + 2 Reduced ferredoxin + H+ + Oxygen <=> Astaxanthin + 2 Oxidized ferredoxin + H2O (R07572, EC 1.14.15.24). Catalysed by beta-carotene 3-hydroxylase: 131249107, 131240848, 131232753.
  Prephytoene diphosphate => 15-cis-Phytoene. Prephytoene diphosphate <=> all-trans-Phytoene + Diphosphate (R07270, EC 2.5.1.32). Catalysed by 15-cis-phytoene synthase: 131236946.
  15-cis-Phytoene => all-trans-Phytofluene. all-trans-Phytoene + Acceptor <=> all-trans-Phytofluene + Reduced acceptor (R04786, EC 1.3.5.5). Catalysed by 15-cis-phytoene desaturase: 131226789.
  all-trans-Neurosporene <=> beta-Zeacarotene (R04801, EC 5.5.1.19). Catalysed by lycopene beta-cyclase: 131236337, 131225471.
  beta-Zeacarotene <=> 7,8-Dihydro-beta-carotene (R07856, EC 5.5.1.19). Catalysed by lycopene beta-cyclase: 131236337, 131225471.
  Abscisate => 8'-Hydroxyabscisate. Abscisate + [Reduced NADPH---hemoprotein reductase] + Oxygen <=> 8'-Hydroxyabscisate + [Oxidized NADPH---hemoprotein reductase] + H2O (R07202, EC 1.14.14.137). Catalysed by (+)-abscisic acid 8'-hydroxylase: 131236399, 131236401, 131252863, 131242487, 131244276, 131233284, 131247846.
  delta-Carotene <=> epsilon-Carotene (R07840, EC 5.5.1.18). Catalysed by lycopene epsilon-cyclase: 131232602.
  alpha-Carotene => alpha-Cryptoxanthin. alpha-Carotene + [Reduced NADPH---hemoprotein reductase] + Oxygen <=> alpha-Cryptoxanthin + [Oxidized NADPH---hemoprotein reductase] + H2O (R07850, EC 1.14.14.158). Catalysed by carotenoid epsilon hydroxylase: 131224791.
  alpha-Cryptoxanthin => Lutein. alpha-Cryptoxanthin + 2 Reduced ferredoxin + H+ + Oxygen <=> Lutein + 2 Oxidized ferredoxin + H2O (R07851, EC 1.14.15.24). Catalysed by beta-carotene 3-hydroxylase: 131249107, 131240848, 131232753.
  beta-Carotene <=> 9-cis-beta-Carotene (R10282, EC 5.2.1.14). Catalysed by beta-carotene isomerase: 131248921.
  9-cis-beta-Carotene => 9-cis-10'-Apo-beta-carotenal. 9-cis-beta-Carotene + Oxygen <=> 9-cis-10'-Apo-beta-carotenal + beta-Ionone (R10557, EC 1.13.11.68). Catalysed by 9-cis-beta-carotene 9',10'-cleaving dioxygenase: 131249864.
  9-cis-10'-Apo-beta-carotenal => Carlactone. 9-cis-10'-Apo-beta-carotenal + 2 Oxygen <=> Carlactone + (2E,4E,6E)-7-Hydroxy-4-methylhepta-2,4,6-trienal (R10558, EC 1.13.11.69). Catalysed by carlactone synthase / all-trans-10'-apo-beta-carotenal 13,14-cleaving dioxygenase: 131222979.
  Echinenone => 3'-Hydroxyechinenone. Echinenone + 2 Reduced ferredoxin + H+ + Oxygen <=> 3'-Hydroxyechinenone + 2 Oxidized ferredoxin + H2O (R07561, EC 1.14.15.24). Catalysed by beta-carotene 3-hydroxylase: 131249107, 131240848, 131232753.
  3'-Hydroxyechinenone => Adonixanthin. 3'-Hydroxyechinenone + 2 Reduced ferredoxin + H+ + Oxygen <=> Adonixanthin + 2 Oxidized ferredoxin + H2O (R07569, EC 1.14.15.24). Catalysed by beta-carotene 3-hydroxylase: 131249107, 131240848, 131232753.
  Echinenone => 3-Hydroxyechinenone. Echinenone + 2 Reduced ferredoxin + H+ + Oxygen <=> 3-Hydroxyechinenone + 2 Oxidized ferredoxin + H2O (R07562, EC 1.14.15.24). Catalysed by beta-carotene 3-hydroxylase: 131249107, 131240848, 131232753.
  3-Hydroxyechinenone => Adonixanthin. 3-Hydroxyechinenone + 2 Reduced ferredoxin + H+ + Oxygen <=> Adonixanthin + 2 Oxidized ferredoxin + H2O (R07570, EC 1.14.15.24). Catalysed by beta-carotene 3-hydroxylase: 131249107, 131240848, 131232753.
  Violaxanthin <=> Capsorubin (R07320, EC 5.3.99.8). Catalysed by capsanthin/capsorubin synthase: 131252070.
  Antheraxanthin <=> Capsanthin (R07321, EC 5.3.99.8). Catalysed by capsanthin/capsorubin synthase: 131252070.

Name of this pathway: Carotenoid biosynthesis - Magnolia sinica
KEGG pathway msin00906
Class: Metabolism > Metabolism of terpenoids and polyketides

Modules complete in this genome
  Abscisic acid biosynthesis, plants, 9'-cis-neoxanthin/9-cis-violaxanthin => abscisic acid (M00372)
  Lutein biosynthesis, plants, lycopene => lutein (M01040)
  Xanthophyll cycle (M01046)
  Zeaxanthin biosynthesis, lycopene => beta-carotene => zeaxanthin (M01045)
